Organism: Ovis aries

Receptors in cell-cell communication lists:
1. ADGRA2: listed by ConnectomeDB2025; inferred from the human pair; PMID 30477585

Ligand: SDC1